A KEGG organism pathway
Organism: Pseudoalteromonas tetraodonis (Prokaryotes > Bacteria > other Gammaproteobacteria > Pseudoalteromonas)
Derived from the reference map by orthology, which does not show that the pathway is active here.

[Reactions]
  L-Tyrosine => L-Tyrosyl-tRNA(Tyr). ATP + L-Tyrosine + tRNA(Tyr) <=> AMP + Diphosphate + L-Tyrosyl-tRNA(Tyr) (R02918, EC 6.1.1.1). Catalysed by tyrosyl-tRNA synthetase: tyrS (PTET_a0653).
  L-Alanine => L-Alanyl-tRNA. ATP + L-Alanine + tRNA(Ala) <=> AMP + Diphosphate + L-Alanyl-tRNA (R03038, EC 6.1.1.7). Catalysed by alanyl-tRNA synthetase: alaS (PTET_a0639).
  L-Arginine => L-Arginyl-tRNA(Arg). ATP + L-Arginine + tRNA(Arg) <=> AMP + Diphosphate + L-Arginyl-tRNA(Arg) (R03646, EC 6.1.1.19). Catalysed by arginyl-tRNA synthetase: argS (PTET_a2716).
  L-Asparagine => L-Asparaginyl-tRNA(Asn). ATP + L-Asparagine + tRNA(Asn) <=> AMP + Diphosphate + L-Asparaginyl-tRNA(Asn) (R03648, EC 6.1.1.22). Catalysed by asparaginyl-tRNA synthetase: asnS (PTET_a1838).
  L-Cysteine => L-Cysteinyl-tRNA(Cys). ATP + L-Cysteine + tRNA(Cys) <=> AMP + Diphosphate + L-Cysteinyl-tRNA(Cys) (R03650, EC 6.1.1.16). Catalysed by cysteinyl-tRNA synthetase: cysS (PTET_a2412).
  L-Glutamine => Glutaminyl-tRNA. ATP + L-Glutamine + tRNA(Gln) <=> AMP + Diphosphate + Glutaminyl-tRNA (R03652, EC 6.1.1.18). Catalysed by glutaminyl-tRNA synthetase: glnS (PTET_a1865).
  Glycine => Glycyl-tRNA(Gly). ATP + Glycine + tRNA(Gly) <=> AMP + Diphosphate + Glycyl-tRNA(Gly) (R03654, EC 6.1.1.14). Catalysed by glycyl-tRNA synthetase alpha chain: glyQ (PTET_a0006); glycyl-tRNA synthetase beta chain: glyS (PTET_a0008).
  L-Histidine => L-Histidyl-tRNA(His). ATP + L-Histidine + tRNA(His) <=> AMP + Diphosphate + L-Histidyl-tRNA(His) (R03655, EC 6.1.1.21). Catalysed by histidyl-tRNA synthetase: hisS (PTET_b0223).
  L-Isoleucine => L-Isoleucyl-tRNA(Ile). ATP + L-Isoleucine + tRNA(Ile) <=> AMP + Diphosphate + L-Isoleucyl-tRNA(Ile) (R03656, EC 6.1.1.5). Catalysed by isoleucyl-tRNA synthetase: ileS (PTET_a1121).
  L-Leucine => L-Leucyl-tRNA. ATP + L-Leucine + tRNA(Leu) <=> AMP + Diphosphate + L-Leucyl-tRNA (R03657, EC 6.1.1.4). Catalysed by leucyl-tRNA synthetase: leuS (PTET_a2276).
  L-Lysine => L-Lysyl-tRNA. ATP + L-Lysine + tRNA(Lys) <=> AMP + Diphosphate + L-Lysyl-tRNA (R03658, EC 6.1.1.6). Catalysed by lysyl-tRNA synthetase, class II: lysS (PTET_a2887).
  L-Methionine => L-Methionyl-tRNA. ATP + L-Methionine + tRNA(Met) <=> AMP + Diphosphate + L-Methionyl-tRNA (R03659, EC 6.1.1.10). Catalysed by methionyl-tRNA synthetase: metG (PTET_a1927).
  L-Methionyl-tRNA + 10-Formyltetrahydrofolate <=> Tetrahydrofolate + N-Formylmethionyl-tRNA (R03940, EC 2.1.2.9). Catalysed by methionyl-tRNA formyltransferase: fmt (PTET_a0026).
  L-Phenylalanine => L-Phenylalanyl-tRNA(Phe). ATP + L-Phenylalanine + tRNA(Phe) <=> AMP + Diphosphate + L-Phenylalanyl-tRNA(Phe) (R03660, EC 6.1.1.20). Catalysed by phenylalanyl-tRNA synthetase alpha chain: pheS (PTET_a1290); phenylalanyl-tRNA synthetase beta chain: pheT (PTET_a1291).
  L-Proline => L-Prolyl-tRNA(Pro). ATP + L-Proline + tRNA(Pro) <=> AMP + Diphosphate + L-Prolyl-tRNA(Pro) (R03661, EC 6.1.1.15). Catalysed by prolyl-tRNA synthetase: proS (PTET_a1848).
  L-Serine => L-Seryl-tRNA(Ser). ATP + L-Serine + tRNA(Ser) <=> AMP + Diphosphate + L-Seryl-tRNA(Ser) (R03662, EC 6.1.1.11). Catalysed by seryl-tRNA synthetase: serS (PTET_a1526).
  L-Threonine => L-Threonyl-tRNA(Thr). ATP + L-Threonine + tRNA(Thr) <=> AMP + Diphosphate + L-Threonyl-tRNA(Thr) (R03663, EC 6.1.1.3). Catalysed by threonyl-tRNA synthetase: thrS (PTET_a1660).
  L-Tryptophan => L-Tryptophanyl-tRNA(Trp). ATP + L-Tryptophan + tRNA(Trp) <=> AMP + Diphosphate + L-Tryptophanyl-tRNA(Trp) (R03664, EC 6.1.1.2). Catalysed by tryptophanyl-tRNA synthetase: trpS (PTET_a0333).
  L-Valine => L-Valyl-tRNA(Val). ATP + L-Valine + tRNA(Val) <=> AMP + Diphosphate + L-Valyl-tRNA(Val) (R03665, EC 6.1.1.9). Catalysed by valyl-tRNA synthetase: valS (PTET_a0701).
  L-Aspartate => L-Aspartyl-tRNA(Asp). tRNA(Asp) + L-Aspartate + ATP <=> L-Aspartyl-tRNA(Asp) + Diphosphate + AMP (R05577, EC 6.1.1.12). Catalysed by aspartyl-tRNA synthetase: aspS (PTET_a1262).
  L-Glutamate => L-Glutamyl-tRNA(Glu). tRNA(Glu) + L-Glutamate + ATP <=> L-Glutamyl-tRNA(Glu) + Diphosphate + AMP (R05578, EC 6.1.1.17). Catalysed by glutamyl-tRNA synthetase: gltX (PTET_a2762).
  L-Serine => L-Seryl-tRNA(Sec). ATP + L-Serine + tRNA(Sec) <=> AMP + Diphosphate + L-Seryl-tRNA(Sec) (R08218, EC 6.1.1.11). Catalysed by seryl-tRNA synthetase: serS.

[Other genes on the map]
  PTET_aR073: tRNA-Asn [K14220]
  PTET_aR074: tRNA-Asn [K14220]
  PTET_aR031: tRNA-Trp [K14235]

The pathway described above: Aminoacyl-tRNA biosynthesis - Pseudoalteromonas tetraodonis
KEGG pathway ptd00970
Class: Genetic Information Processing > Translation
